N-acetylneuraminate metabolism in Poecilia formosa

Class: Amino-sugar metabolism. Proteins placed by automatic annotation (unreviewed entries).

Member: N-acylneuraminate cytidylyltransferase (EC 2.7.7.43). Genes: ENSPFOG00000008879.1 (A0A087XSQ8), ENSPFOG00000008883.2 (A0A087XT16)
  an N-acylneuraminate + CTP = a CMP-N-acyl-beta-neuraminate + diphosphate [RHEA:11344]
Member: CMP-N-acetylneuraminate monooxygenase (EC 1.14.18.2). Genes: ENSPFOG00000001698.2 (A0A087X7D7)
  CMP-N-acetyl-beta-neuraminate + 2 Fe(II)-[cytochrome b5] + O2 + 2 H(+) = CMP-N-glycoloyl-beta-neuraminate + 2 Fe(III)-[cytochrome b5] + H2O [RHEA:16145]
